Pathway: Cobalamin transport and metabolism - Anoplopoma fimbria (sablefish)
KEGG pathway afb04980
Organism: Anoplopoma fimbria (sablefish) (Eukaryotes > Animals > Fishes > other Teleostei)
Genes are placed on KEGG's reference pathway by orthology. The organism may not use every step.
Class: Organismal Systems > Digestive system

Interactions and regulation (reference wiring, genes placed by orthology)
- znf143b binds hcfc1a.
- znf143b is linked to thap11 (relation type not given).
- hcfc1a induces expression of mmachc.
- mmab activates Cob(II)alamin by binding.
- Cobamide coenzyme activates mmut.
- Cobamide coenzyme binds mmaa.
- mmaa binds mmut.
- tcn2 binds Cyanocobalamin/Methylcobalamin/Cobamide coenzyme.
- tcn2 dissociates from Cyanocobalamin/Methylcobalamin/Cobamide coenzyme.
- Hydroxocobalamin/Cyanocobalamin/Methylcobalamin activates mmachc by binding.
- Cob(II)alamin binds mmadhcb/mmadhca.
- Cob(II)alamin activates mmadhcb/mmadhca by binding.
- mmadhcb/mmadhca changes state to Cob(II)alamin.
- [Methionine synthase]-cob(II)alamin activates mtrr by binding.

Genes
- mtr (129093473): methionine synthase [K00548; EC 2.1.1.13]
- mtrr (129110569): methionine synthase reductase [K00597; EC 1.16.1.8]
- mmab (129101538): corrinoid adenosyltransferase [K00798; EC 2.5.1.17]
- mmut (129106964): methylmalonyl-CoA mutase, mitochondrial [K01847; EC 5.4.99.2]
- abcd4 (129106821): ATP-binding cassette sub-family D member 4 [K05678; EC 7.6.2.8]
- mmaa (129095471): GTPase [K07588; EC 3.6.5.-]
- prdx1 (129089383): peroxiredoxin-1 [K13279; EC 1.11.1.24]
- prdx2 (129095478): peroxiredoxin-2 [K13279; EC 1.11.1.24]
- lmbrd1 (129092319): lysosomal cobalamin transport escort protein LMBD1 [K14617]
- mmachc (129094984): cyanocobalamin reductase / alkylcobalamin dealkylase [K14618; EC 1.16.1.6, 2.5.1.151]
- tcn2 (129101532): transcobalamin-2 [K14619]
- hcfc1a (129106458): host cell factor 1a [K14966]
- znf143b (129107996): zinc finger protein 143/76 [K20828]
- thap11 (129103154): THAP domain-containing protein 11 [K23211]
- mmadhcb (129104335): cobalamin trafficking protein CblD [K26006]
- mmadhca (129111860): cobalamin trafficking protein CblD [K26006]
